Organism: Caballeronia calidae. Proteins placed by automatic annotation (unreviewed entries).

Sub-pathway: 7,8-diaminononanoate from 8-amino-7-oxononanoate (SAM route)
Step 1 of 1: adenosylmethionine--8-amino-7-oxononanoate transaminase (EC 2.6.1.62). Genes: bioA (AWB78_07096, A0A158EFK5)
  (8S)-8-amino-7-oxononanoate + S-adenosyl-L-methionine = S-adenosyl-4-methylsulfanyl-2-oxobutanoate + (7R,8S)-7,8-diammoniononanoate [RHEA:16861]

Sub-pathway: biotin from 7,8-diaminononanoate
Step 1 of 2: dethiobiotin synthase (EC 6.3.3.3). Genes: bioD (AWB78_07098, A0A158ECR7)
  (7R,8S)-7,8-diammoniononanoate + CO2 + ATP = (4R,5S)-dethiobiotin + ADP + phosphate + 3 H(+) [RHEA:15805]
Step 2 of 2: biotin synthase (EC 2.8.1.6). Genes: bioB (AWB78_07099, A0A158ECU3)
  (4R,5S)-dethiobiotin + (sulfur carrier)-SH + 2 reduced [2Fe-2S]-[ferredoxin] + 2 S-adenosyl-L-methionine = (sulfur carrier)-H + biotin + 2 5'-deoxyadenosine + 2 L-methionine + 2 oxidized [2Fe-2S]-[ferredoxin] [RHEA:22060]

Not placed at a step:
Member: malonyl-[acyl-carrier protein] O-methyltransferase (EC 2.1.1.197). Genes: bioC (AWB78_03627, A0A158C891)
  malonyl-[ACP] + S-adenosyl-L-methionine = malonyl-[ACP] methyl ester + S-adenosyl-L-homocysteine [RHEA:17105]
Member: 8-amino-7-oxononanoate synthase (EC 2.3.1.47). Genes: bioF (AWB78_07097, A0A158ED93)
  6-carboxyhexanoyl-[ACP] + L-alanine + H(+) = (8S)-8-amino-7-oxononanoate + holo-[ACP] + CO2 [RHEA:42288]

Pathway: biotin biosynthesis (cofactor biosynthesis) in Caballeronia calidae.
